DTTP biosynthesis in Lampropedia aestuarii

Class: Pyrimidine metabolism. Proteins placed by automatic annotation (unreviewed entries).

Member: thymidylate synthase (EC 2.1.1.45). Genes: thyA (E8K88_05990, A0A4V3YXB4)
  dUMP + (6R)-5,10-methylene-5,6,7,8-tetrahydrofolate = 7,8-dihydrofolate + dTMP [RHEA:12104]
